Organism: Gemmatimonas aurantiaca T-27, genome GCF_000010305.1 (Other_Bacteria); 7 of 9 orthologous groups of one pathway present.

- NadB, Aspartate oxidase (COG0029; EC 1.4.3.16): GAU_RS02215 (WP_052574189.1, 507 aa)
  L-aspartate + O2 = iminosuccinate + H2O2
- NadA, Quinolinate synthase (COG0379; EC 2.5.1.72): GAU_RS02220 (WP_052574190.1, 336 aa)
  iminosuccinate + dihydroxyacetone phosphate = quinolinate + phosphate + 2 H2O + H(+)
- NadC, Nicotinate-nucleotide pyrophosphorylase (COG0157; EC 2.4.2.19): GAU_RS02225 (WP_012681926.1, 319 aa)
  nicotinate beta-D-ribonucleotide + CO2 + diphosphate = quinolinate + 5-phospho-alpha-D-ribose 1-diphosphate + 2 H(+)
- NadD, Nicotinate mononucleotide adenylyltransferase (COG1057; EC 2.7.7.18): GAU_RS21640 (WP_012683451.1, 211 aa)
  nicotinate beta-D-ribonucleotide + ATP + H(+) = deamido-NAD(+) + diphosphate
- NadE, NAD+ synthase (COG0171; EC 6.3.1.5): GAU_RS21935 (WP_015894596.1, 641 aa)
  deamido-NAD(+) + NH4(+) + ATP = AMP + diphosphate + NAD(+) + H(+)
- PncC, Nicotinamide mononucleotide deamidase (COG1546; EC 3.5.1.42): GAU_RS05725 (WP_012682611.1, 428 aa)
  beta-nicotinamide D-ribonucleotide + H2O = nicotinate beta-D-ribonucleotide + NH4(+)
- NadR3, Ribosylnicotinamide kinase (COG3172; EC 2.7.1.22): GAU_RS01970 (WP_012681875.1, 189 aa), GAU_RS14860 (WP_015894712.1, 204 aa), GAU_RS17135 (WP_015895169.1, 176 aa)
  beta-nicotinamide D-riboside + ATP = beta-nicotinamide D-ribonucleotide + ADP + H(+)
Not found in this genome: PncB (COG1488), NadR (COG1056)

Pathway or system: NAD biosynthesis.
